A KEGG organism pathway
Organism: Gossypium arboreum (tree cotton) (Eukaryotes > Plants > Eudicots > Mallow family)
Genes are placed on KEGG's reference pathway by orthology. The organism may not use every step.

[Reactions]
- Cadaverine => 5-Aminopentanal. Cadaverine + H2O + Oxygen <=> 5-Aminopentanal + Ammonia + Hydrogen peroxide (R06740, EC 1.4.3.21). Catalysed by primary-amine oxidase: 108449979, 108456180, 108470078, 108474368, 108479511, 108482396, 108482850.
- L-Phenylalanine <=> Phenylpyruvate. L-Phenylalanine + 2-Oxoglutarate <=> Phenylpyruvate + L-Glutamate (R00694, EC 2.6.1.1, 2.6.1.5, 2.6.1.9). Catalysed by aspartate aminotransferase, chloroplastic: 108474060, 108484612; tyrosine aminotransferase: 108461332, 108461540, 108474596, 108474854; histidinol-phosphate aminotransferase: 108454144; aspartate aminotransferase, cytoplasmic: 108450294, 108452303, 108486696; aspartate aminotransferase, mitochondrial: 108456935, 108488684; bifunctional aspartate aminotransferase and glutamate/aspartate-prephenate aminotransferase: 108464392, 108467508.
- N-Methylputrescine => 1-Methylpyrrolinium. N-Methylputrescine + Oxygen + H+ <=> 1-Methylpyrrolinium + Hydrogen peroxide + Ammonia (R04027, EC 1.4.3.21). Catalysed by primary-amine oxidase: 108449979, 108456180, 108470078, 108474368, 108479511, 108482396, 108482850.
- Tropinone => Tropine. Tropine + NADP+ <=> Tropinone + NADPH + H+ (R02832, EC 1.1.1.206). Catalysed by tropinone reductase I: 108456873, 108457800, 108463250, 108484283, 108484472, 108485121, 108485122, 108486459, 108486462, 108487068, 108487069.

This pathway is Tropane, piperidine and pyridine alkaloid biosynthesis - Gossypium arboreum (tree cotton).
KEGG pathway gab00960
Class: Metabolism > Biosynthesis of other secondary metabolites
